Cytoskeleton organisation > plastid movement > accessory motility factor (KAC)
Citrus clementina, MapMan bin assignment (PLAZA 5.0)

Identifier: 20.5.2
Parent bin: Cytoskeleton organisation > plastid movement

Genes assigned to this bin (1):
- LOC18036999 (kinesin-like protein KIN-14B)
